Pathway: cardiolipin biosynthetic pathway
Species: Chinchilla lanigera
Database: Rat Genome Database Pathway Ontology annotations
Description: Those metabolic reactions involved in the synthesis of cardiolipin, a molecule important for mitochondrial function.
Identifier: PW:0001345
Parent terms: is a cardiolipin metabolic pathway
Evidence codes: ISO sequence orthology

Genes annotated directly (4):
- Ptpmt1 (protein tyrosine phosphatase mitochondrial 1): ISO PMID:24769127
- Pgs1 (phosphatidylglycerophosphate synthase 1): ISO PMID:24769127
- Tamm41 (TAM41 mitochondrial translocator assembly and maintenance homolog): ISO PMID:24769127
- Crls1 (cardiolipin synthase 1): ISO PMID:24769127
